Alanine and Aspartate Metabolism in Roseivivax isoporae LMG 25204
Subsystem of EMBL GEMs Roseivivax isoporae LMG 25204, a genome-scale metabolic model of Roseivivax isoporae LMG 25204. It holds 6 reactions and 11 genes.
The model file names no subsystems; reactions are grouped by the subsystem or pathway that their identifiers have in BiGG, VMH, KEGG or MetaCyc, so a group may be only a fragment of its pathway.

1. Alanine racemase, EC 5.1.1.1
   L-Alanine <-> D-Alanine  (cytosol)
   Genes: WP_043772108.1

2. D-Amino acid dehydrogenase, EC 1.4.99.1
   D-Alanine + Flavin adenine dinucleotide oxidized + H2O -> Flavin adenine dinucleotide reduced + Ammonium + Pyruvate  (cytosol)
   Genes: WP_051491897.1

3. L-asparaginase, EC 3.5.1.38
   L-Asparagine + H2O -> L-Aspartate + Ammonium  (cytosol)
   Genes: WP_043766779.1 or WP_043771440.1

4. L-aspartate oxidase, EC 1.4.3.2
   L-Aspartate + H2O + O2 -> Hydrogen peroxide + Ammonium + Oxaloacetate  (cytosol)
   Genes: WP_043770655.1

5. Aspartate transaminase, EC 2.6.1.1
   2-Oxoglutarate + L-Aspartate <-> L-Glutamate + Oxaloacetate  (cytosol)
   Genes: WP_043765725.1 or WP_043766145.1 or WP_043769635.1 or WP_043771948.1 or WP_043772759.1 or WP_043773985.1

6. L-asparaginase, EC 3.5.1.38
   L-Asparagine + H2O -> L-Aspartate + Ammonium  (periplasm)
   Genes: WP_043766779.1